Regulon: Migut.H01387 targets
Species: Mimulus guttatus
Database: PlantRegMap
Method: promoter motif matches that lie in conserved elements or pass the FunTFBS conservation filter

Targets with a functional binding site (FunTFBS) (23):
Migut.N02638, Migut.J01185, Migut.H00222, Migut.E00292, Migut.C01393, Migut.G01199, Migut.J00263, Migut.C00016, Migut.D00036, Migut.N00386, Migut.J01761, Migut.B01357, Migut.C01394, Migut.D02432, Migut.N00247, Migut.L01998, Migut.E00930, Migut.M01850, Migut.G00389, Migut.L01116, Migut.D01839, Migut.H01579, Migut.G01078

Targets with a motif in a conserved element (62):
Migut.A00535, Migut.A01187, Migut.B00755, Migut.B01237, Migut.B01334, Migut.B01380, Migut.B01797, Migut.C00552, Migut.C01360, Migut.C01406, Migut.D00485, Migut.D01354, Migut.D01365, Migut.D01524, Migut.D01601, Migut.D02079, Migut.E01028, Migut.F00033, Migut.F00427, Migut.F01018, Migut.F01065, Migut.F01268, Migut.F01502, Migut.G00025, Migut.G00049,
Migut.G00121, Migut.G00504, Migut.G01029, Migut.G01068, Migut.H00288, Migut.H00363, Migut.H00843, Migut.H01101, Migut.H01266, Migut.H01344, Migut.H01415, Migut.H01465, Migut.H01880, Migut.I00398, Migut.I00683, Migut.I00879, Migut.I00966, Migut.J00724, Migut.J00777, Migut.J01222, Migut.K00682, Migut.K01491, Migut.K01501, Migut.L00524, Migut.L00683,
Migut.L01330, Migut.L01910, Migut.L01942, Migut.L02035, Migut.M00023, Migut.M00902, Migut.M01965, Migut.N00094, Migut.N02191, Migut.N02753, Migut.N03202, Migut.N03216
